Malonyl-CoA biosynthesis in Babjeviella inositovora NRRL Y-12698

Class: Lipid metabolism. Proteins placed by automatic annotation (unreviewed entries).

Sub-pathway: malonyl-CoA from acetyl-CoA
Step 1 of 1: biotin carboxylase (EC 6.3.4.14); acetyl-CoA carboxylase (EC 6.4.1.2). Genes: BABINDRAFT_30653 (A0A1E3QXS5)
  N(6)-biotinyl-L-lysyl-[protein] + hydrogencarbonate + ATP = N(6)-carboxybiotinyl-L-lysyl-[protein] + ADP + phosphate + H(+) [RHEA:13501]
  hydrogencarbonate + acetyl-CoA + ATP = malonyl-CoA + ADP + phosphate + H(+) [RHEA:11308]
